Organism: Ruminobacter amylophilus. Proteins placed by automatic annotation (unreviewed entries).

Sub-pathway: IMP from hypoxanthine
Step 1 of 1: hypoxanthine phosphoribosyltransferase (EC 2.4.2.8). Genes: SAMN02910344_00026 (A0A662ZDT5)
  GMP + diphosphate = guanine + 5-phospho-alpha-D-ribose 1-diphosphate [RHEA:25424]
  IMP + diphosphate = hypoxanthine + 5-phospho-alpha-D-ribose 1-diphosphate [RHEA:17973]

Pathway: IMP biosynthesis via salvage pathway (purine metabolism) in Ruminobacter amylophilus.
